A KEGG organism pathway
Organism: Corynebacterium bovis (Prokaryotes > Bacteria > Actinomycetota > Corynebacterium)
Projected from a reference pathway through KEGG orthologs, so not all of it need apply to this organism.
Only part of this genome's gene assignments is listed here.

## Reaction sequence 1
1. L-Aspartate => 4-Phospho-L-aspartate. ATP + L-Aspartate <=> ADP + 4-Phospho-L-aspartate (R00480, EC 2.7.2.4). Catalysed by aspartate kinase: lysC (CBOVI_01110).
2. 4-Phospho-L-aspartate => L-Aspartate 4-semialdehyde. L-Aspartate 4-semialdehyde + Orthophosphate + NADP+ <=> 4-Phospho-L-aspartate + NADPH + H+ (R02291, EC 1.2.1.11). Catalysed by aspartate-semialdehyde dehydrogenase: asd (CBOVI_01115).
3. L-Aspartate 4-semialdehyde => (2S,4S)-4-Hydroxy-2,3,4,5-tetrahydrodipicolinate. L-Aspartate 4-semialdehyde + Pyruvate <=> (2S,4S)-4-Hydroxy-2,3,4,5-tetrahydrodipicolinate + H2O (R10147, EC 4.3.3.7). Catalysed by 4-hydroxy-tetrahydrodipicolinate synthase: dapA (CBOVI_04705).
4. (2S,4S)-4-Hydroxy-2,3,4,5-tetrahydrodipicolinate => 2,3,4,5-Tetrahydrodipicolinate. 2,3,4,5-Tetrahydrodipicolinate + NAD+ + H2O <=> (2S,4S)-4-Hydroxy-2,3,4,5-tetrahydrodipicolinate + NADH + H+ (R04198, EC 1.17.1.8). Catalysed by 4-hydroxy-tetrahydrodipicolinate reductase: dapB (CBOVI_04695). Alternatively: 2,3,4,5-Tetrahydrodipicolinate + NADP+ + H2O <=> (2S,4S)-4-Hydroxy-2,3,4,5-tetrahydrodipicolinate + NADPH + H+ (R04199, EC 1.17.1.8). Catalysed by 4-hydroxy-tetrahydrodipicolinate reductase: dapB.
5. 2,3,4,5-Tetrahydrodipicolinate => N-Succinyl-2-L-amino-6-oxoheptanedioate. Succinyl-CoA + 2,3,4,5-Tetrahydrodipicolinate + H2O <=> CoA + N-Succinyl-2-L-amino-6-oxoheptanedioate (R04365, EC 2.3.1.117). Catalysed by 2,3,4,5-tetrahydropyridine-2,6-dicarboxylate N-succinyltransferase: dapD (CBOVI_03710).
6. N-Succinyl-2-L-amino-6-oxoheptanedioate <=> N-Succinyl-LL-2,6-diaminoheptanedioate. N-Succinyl-LL-2,6-diaminoheptanedioate + 2-Oxoglutarate <=> N-Succinyl-2-L-amino-6-oxoheptanedioate + L-Glutamate (R04475, EC 2.6.1.17). Catalysed by N-succinyldiaminopimelate aminotransferase: dapC (CBOVI_08360).
7. N-Succinyl-LL-2,6-diaminoheptanedioate => LL-2,6-Diaminoheptanedioate. N-Succinyl-LL-2,6-diaminoheptanedioate + H2O <=> Succinate + LL-2,6-Diaminoheptanedioate (R02734, EC 3.5.1.18). Catalysed by succinyl-diaminopimelate desuccinylase: dapE1 (CBOVI_03720).
8. LL-2,6-Diaminoheptanedioate <=> meso-2,6-Diaminoheptanedioate (R02735, EC 5.1.1.7). Catalysed by diaminopimelate epimerase: dapF (CBOVI_04820).
9. meso-2,6-Diaminoheptanedioate => L-Lysine. meso-2,6-Diaminoheptanedioate <=> L-Lysine + CO2 (R00451, EC 4.1.1.20). Catalysed by diaminopimelate decarboxylase: lysA (CBOVI_03875).

## Further reactions
  meso-2,6-Diaminoheptanedioate => UDP-N-acetylmuramoyl-L-alanyl-gamma-D-glutamyl-meso-2,6-diaminopimelate. ATP + UDP-N-acetylmuramoyl-L-alanyl-D-glutamate + meso-2,6-Diaminoheptanedioate <=> ADP + Orthophosphate + UDP-N-acetylmuramoyl-L-alanyl-gamma-D-glutamyl-meso-2,6-diaminopimelate (R02788, EC 6.3.2.13). Catalysed by UDP-N-acetylmuramoyl-L-alanyl-D-glutamate--2,6-diaminopimelate ligase: murE (CBOVI_06665).
  UDP-N-acetylmuramoyl-L-alanyl-gamma-D-glutamyl-meso-2,6-diaminopimelate => UDP-N-acetylmuramoyl-L-alanyl-D-glutamyl-6-carboxy-L-lysyl-D-alanyl-D-alanine. ATP + UDP-N-acetylmuramoyl-L-alanyl-gamma-D-glutamyl-meso-2,6-diaminopimelate + D-Alanyl-D-alanine <=> ADP + Orthophosphate + UDP-N-acetylmuramoyl-L-alanyl-D-glutamyl-6-carboxy-L-lysyl-D-alanyl-D-alanine (R04617, EC 6.3.2.10). Catalysed by UDP-N-acetylmuramoyl-tripeptide--D-alanyl-D-alanine ligase: murF (CBOVI_06660).
  L-Homoserine <=> L-Aspartate 4-semialdehyde. L-Homoserine + NAD+ <=> L-Aspartate 4-semialdehyde + NADH + H+ (R01773, EC 1.1.1.3). Catalysed by homoserine dehydrogenase: hom (CBOVI_03880).
  L-Homoserine <=> L-Aspartate 4-semialdehyde. L-Homoserine + NADP+ <=> L-Aspartate 4-semialdehyde + NADPH + H+ (R01775, EC 1.1.1.3). Catalysed by homoserine dehydrogenase: hom.

The pathway described above: Lysine biosynthesis - Corynebacterium bovis
KEGG pathway cbov00300
Class: Metabolism > Amino acid metabolism

## Modules complete in this genome
  Lysine biosynthesis, succinyl-DAP pathway, aspartate => lysine (M00016)
